A KEGG organism pathway
Organism: Cupriavidus metallidurans (Prokaryotes > Bacteria > Betaproteobacteria > Cupriavidus)
Genes are placed on KEGG's reference pathway by orthology. The organism may not use every step.

Reaction sequence 1:
1. Acetyl-CoA + Oxaloacetate <=> Citrate. Citrate + CoA <=> Acetyl-CoA + H2O + Oxaloacetate (R00351, EC 2.3.3.1, 2.3.3.5). Catalysed by citrate synthase: gltA (Rmet_2481), citA (Rmet_4268), Rmet_4946, Rmet_5380; 2-methylcitrate synthase: prpC (Rmet_1586).
2. Citrate <=> Isocitrate. Citrate <=> cis-Aconitate + H2O (R01325, EC 4.2.1.3). Catalysed by aconitate hydratase 2 / 2-methylisocitrate dehydratase: acnB (Rmet_5296); aconitate hydratase A / 2-methylisocitrate dehydratase: acnA2 (Rmet_2492), acnA3 (Rmet_4240). Then: Isocitrate <=> cis-Aconitate + H2O (R01900, EC 4.2.1.3). Catalysed by aconitate hydratase 2 / 2-methylisocitrate dehydratase: acnB; aconitate hydratase A / 2-methylisocitrate dehydratase: acnA2, acnA3. Alternatively: Citrate <=> Isocitrate (R01324, EC 4.2.1.3). Catalysed by aconitate hydratase 2 / 2-methylisocitrate dehydratase: acnB; aconitate hydratase A / 2-methylisocitrate dehydratase: acnA2, acnA3.
3. Isocitrate => 2-Oxoglutarate. Isocitrate + NADP+ <=> Oxalosuccinate + NADPH + H+ (R01899, EC 1.1.1.42). Catalysed by isocitrate dehydrogenase: icd (Rmet_2895), icdA (Rmet_3729). Then: Oxalosuccinate <=> 2-Oxoglutarate + CO2 (R00268, EC 1.1.1.42). Catalysed by isocitrate dehydrogenase: icd, icdA. Alternatively: Isocitrate + NADP+ <=> 2-Oxoglutarate + CO2 + NADPH + H+ (R00267, EC 1.1.1.42). Catalysed by isocitrate dehydrogenase: icd, icdA.
4. 2-Oxoglutarate + Enzyme N6-(lipoyl)lysine => [Dihydrolipoyllysine-residue succinyltransferase] S-succinyldihydrolipoyllysine. 2-Oxoglutarate + Thiamin diphosphate <=> 3-Carboxy-1-hydroxypropyl-ThPP + CO2 (R00621, EC 1.2.4.2). Catalysed by 2-oxoglutarate dehydrogenase E1 component: sucA (Rmet_2050). Then: 3-Carboxy-1-hydroxypropyl-ThPP + Enzyme N6-(lipoyl)lysine <=> [Dihydrolipoyllysine-residue succinyltransferase] S-succinyldihydrolipoyllysine + Thiamin diphosphate (R03316, EC 1.2.4.2). Catalysed by 2-oxoglutarate dehydrogenase E1 component: sucA. Alternatively: 2-Oxoglutarate + Enzyme N6-(lipoyl)lysine <=> [Dihydrolipoyllysine-residue succinyltransferase] S-succinyldihydrolipoyllysine + CO2 (R01700, EC 1.2.4.2). Catalysed by 2-oxoglutarate dehydrogenase E1 component: sucA.
5. [Dihydrolipoyllysine-residue succinyltransferase] S-succinyldihydrolipoyllysine <=> Succinyl-CoA + Enzyme N6-(dihydrolipoyl)lysine. Succinyl-CoA + Enzyme N6-(dihydrolipoyl)lysine <=> CoA + [Dihydrolipoyllysine-residue succinyltransferase] S-succinyldihydrolipoyllysine (R02570, EC 2.3.1.61). Catalysed by 2-oxoglutarate dehydrogenase E2 component (dihydrolipoamide succinyltransferase): sucB (Rmet_2049).
6. Enzyme N6-(dihydrolipoyl)lysine <=> Enzyme N6-(lipoyl)lysine. Enzyme N6-(dihydrolipoyl)lysine + NAD+ <=> Enzyme N6-(lipoyl)lysine + NADH + H+ (R07618, EC 1.8.1.4). Catalysed by dihydrolipoyl dehydrogenase: lpdA (Rmet_1199), odhL (Rmet_2048), Rmet_2398, lpdA2 (Rmet_4216), lpdA (Rmet_4888).
7. Succinyl-CoA <=> Succinate. ATP + Succinate + CoA <=> ADP + Orthophosphate + Succinyl-CoA (R00405, EC 6.2.1.5). Catalysed by succinyl-CoA synthetase alpha subunit: sucD (Rmet_0470), sucD1 (Rmet_4358); succinyl-CoA synthetase beta subunit: sucC (Rmet_0469), sucC1 (Rmet_4359). Alternatively: Succinyl-CoA + Acetate <=> Acetyl-CoA + Succinate (R10343, EC 2.8.3.18). Catalysed by succinyl-CoA:acetate CoA-transferase: ygfH (Rmet_4895).
8. Succinate <=> Fumarate. Quinone + Succinate <=> Hydroquinone + Fumarate (R02164, EC 1.3.5.1). Catalysed by succinate dehydrogenase flavoprotein subunit: sdhA (Rmet_2484); succinate dehydrogenase iron-sulfur subunit: sdhB (Rmet_2483); succinate dehydrogenase cytochrome b subunit: sdhC (Rmet_2486); succinate dehydrogenase membrane anchor subunit: sdhD (Rmet_2485).
9. Fumarate <=> (S)-Malate. (S)-Malate <=> Fumarate + H2O (R01082, EC 4.2.1.2). Catalysed by fumarate hydratase, class I: fumA (Rmet_2273); fumarate hydratase subunit alpha: fumA (Rmet_5472); fumarate hydratase subunit beta: fumB (Rmet_5471).
10. (S)-Malate => Oxaloacetate. (S)-Malate + NAD+ <=> Oxaloacetate + NADH + H+ (R00342, EC 1.1.1.37). Catalysed by malate dehydrogenase: mdh (Rmet_2489). Alternatively: (S)-Malate + Quinone <=> Oxaloacetate + Hydroquinone (R00361, EC 1.1.5.4). Catalysed by malate dehydrogenase (quinone): mqo (Rmet_4340).

Reaction sequence 2:
1. Pyruvate + Thiamin diphosphate => 2-(alpha-Hydroxyethyl)thiamine diphosphate. Pyruvate + Thiamin diphosphate <=> 2-(alpha-Hydroxyethyl)thiamine diphosphate + CO2 (R00014, EC 1.2.4.1). Catalysed by pyruvate dehydrogenase E1 component: aceE (Rmet_1196), aceE (Rmet_4263).
2. 2-(alpha-Hydroxyethyl)thiamine diphosphate + Enzyme N6-(lipoyl)lysine <=> [Dihydrolipoyllysine-residue acetyltransferase] S-acetyldihydrolipoyllysine + Thiamin diphosphate (R03270, EC 1.2.4.1). Catalysed by pyruvate dehydrogenase E1 component: aceE.
3. [Dihydrolipoyllysine-residue acetyltransferase] S-acetyldihydrolipoyllysine <=> Acetyl-CoA + Enzyme N6-(dihydrolipoyl)lysine. Acetyl-CoA + Enzyme N6-(dihydrolipoyl)lysine <=> CoA + [Dihydrolipoyllysine-residue acetyltransferase] S-acetyldihydrolipoyllysine (R02569, EC 2.3.1.12). Catalysed by pyruvate dehydrogenase E2 component (dihydrolipoyllysine-residue acetyltransferase): aceF (Rmet_1197).
- Alternative to steps 1-3: Pyruvate => Acetyl-CoA. Pyruvate + CoA + NAD+ <=> Acetyl-CoA + CO2 + NADH + H+ (R00209, EC 1.2.1.104). Catalysed by pyruvate dehydrogenase E1 component: aceE; dihydrolipoyl dehydrogenase: lpdA, odhL, Rmet_2398, lpdA2; pyruvate dehydrogenase E2 component (dihydrolipoyllysine-residue acetyltransferase): aceF.
4. Enzyme N6-(dihydrolipoyl)lysine <=> Enzyme N6-(lipoyl)lysine. Reaction R07618 (lpdA, odhL, Rmet_2398, lpdA2), as in step 6 of reaction sequence 1.

Further reactions:
- Oxaloacetate => Phosphoenolpyruvate. GTP + Oxaloacetate <=> GDP + Phosphoenolpyruvate + CO2 (R00431, EC 4.1.1.32). Catalysed by phosphoenolpyruvate carboxykinase (GTP): pckG (Rmet_3577).
- Oxaloacetate => Phosphoenolpyruvate. ITP + Oxaloacetate <=> IDP + Phosphoenolpyruvate + CO2 (R00726, EC 4.1.1.32). Catalysed by phosphoenolpyruvate carboxykinase (GTP): pckG.
- Pyruvate => Oxaloacetate. ATP + Pyruvate + HCO3- <=> ADP + Orthophosphate + Oxaloacetate (R00344, EC 6.4.1.1). Catalysed by pyruvate carboxylase: pyc (Rmet_1638).

Name of this pathway: Citrate cycle (TCA cycle) - Cupriavidus metallidurans
KEGG pathway rme00020
Class: Metabolism > Carbohydrate metabolism

The citrate cycle (TCA cycle, Krebs cycle) is an important aerobic pathway for the final steps of the oxidation of carbohydrates and fatty acids. The cycle starts with acetyl-CoA, the activated form of acetate, derived from glycolysis and pyruvate oxidation for carbohydrates and from beta oxidation of fatty acids. The two-carbon acetyl group in acetyl-CoA is transferred to the four-carbon compound of oxaloacetate to form the six-carbon compound of citrate. In a series of reactions two carbons in citrate are oxidized to CO2 and the reaction pathway supplies NADH for use in the oxidative phosphorylation and other metabolic processes. The pathway also supplies important precursor metabolites including 2-oxoglutarate. At the end of the cycle the remaining four-carbon part is transformed back to oxaloacetate. According to the genome sequence data, many organisms seem to lack genes for the full cycle, but contain genes for specific segments.

Modules complete in this genome:
- Citrate cycle, first carbon oxidation, oxaloacetate => 2-oxoglutarate (M00010)
- Citrate cycle, second carbon oxidation, 2-oxoglutarate => oxaloacetate (M00011)
- Gluconeogenesis, oxaloacetate => fructose-6P (M00003)
- Citrate cycle (TCA cycle, Krebs cycle) (M00009)
- Pyruvate oxidation, pyruvate => acetyl-CoA (M00307)
- Methylcitrate cycle (M00982)
